Solute transport > carrier-mediated transport > APC superfamily > NCS-2 family > purine transporter (AZG)
Arabidopsis thaliana, MapMan bin assignment (MapMan store resource 532)

Identifier: 24.2.3.3.1
Parent bin: Solute transport > carrier-mediated transport > APC superfamily > NCS-2 family

Genes assigned to this bin (2):
- AZG2 (Xanthine/uracil permease family protein)
- AZG1 (AZA-guanine resistant1)
